DOK3: predicted functional interactions
Reactome functional interaction network. Organism: Homo sapiens.

DOK3 has a predicted functional interaction (classifier score) with DOK1 (0.95), DOK2 (0.95), DOK4 (0.92), DOK5 (0.92), GRB2 (0.91).